Arginine biosynthesis - Stygiolobus caldivivus
KEGG pathway csty00220
Organism: Stygiolobus caldivivus (Prokaryotes > Archaea > Thermoproteota > Stygiolobus)
Genes are placed on KEGG's reference pathway by orthology. The organism may not use every step.
Class: Metabolism > Amino acid metabolism

[Ornithine biosynthesis, mediated by LysW, glutamate => ornithine (module M00763, complete in this genome)]
1) L-Glutamate => LysW-L-glutamate. L-Glutamate + alpha-Aminoadipate carrier protein LysW + ATP <=> LysW-L-glutamate + ADP + Orthophosphate (R10929, EC 6.3.2.60). Catalysed by glutamate---[amino group carrier protein] ligase: KN1_27050.
2) LysW-L-glutamate => LysW-L-glutamyl 5-phosphate. LysW-L-glutamate + ATP <=> LysW-L-glutamyl 5-phosphate + ADP (R10930, EC 2.7.2.19). Catalysed by [amino group carrier protein]-L-2-aminoadipate/L-glutamate 6-kinase: KN1_18160.
3) LysW-L-glutamyl 5-phosphate => LysW-L-glutamate 5-semialdehyde. LysW-L-glutamyl 5-phosphate + NADPH + H+ <=> LysW-L-glutamate 5-semialdehyde + NADP+ + Orthophosphate (R10931, EC 1.2.1.106). Catalysed by [amino group carrier protein]-6-phospho-L-2-aminoadipate/5-phospho-L-glutamate reductase: KN1_18170.
4) LysW-L-glutamate 5-semialdehyde => LysW-L-ornithine. LysW-L-glutamate 5-semialdehyde + L-Glutamate <=> LysW-L-ornithine + 2-Oxoglutarate (R10932, EC 2.6.1.-). Catalysed by [amino-group carrier protein]-gamma-(L-lysyl/L-ornithyl)-L-glutamate aminotransferase: KN1_18120.
5) LysW-L-ornithine => L-Ornithine. LysW-L-ornithine + H2O <=> L-Ornithine + alpha-Aminoadipate carrier protein LysW (R10933, EC 3.5.1.132). Catalysed by [amino group carrier protein]-lysine/ornithine hydrolase: KN1_18110.

[Arginine biosynthesis, ornithine => arginine (module M00844, complete in this genome)]
1) Carbamoyl phosphate + L-Ornithine => L-Citrulline. Carbamoyl phosphate + L-Ornithine <=> Orthophosphate + L-Citrulline (R01398, EC 2.1.3.3). Catalysed by ornithine carbamoyltransferase: KN1_24870.
2) L-Citrulline + L-Aspartate => N-(L-Arginino)succinate. ATP + L-Citrulline + L-Aspartate <=> AMP + Diphosphate + N-(L-Arginino)succinate (R01954, EC 6.3.4.5). Catalysed by argininosuccinate synthase: KN1_27010.
3) N-(L-Arginino)succinate => L-Arginine + Fumarate. N-(L-Arginino)succinate <=> Fumarate + L-Arginine (R01086, EC 4.3.2.1). Catalysed by argininosuccinate lyase: KN1_27020.

[Ornithine-ammonia cycle (module M00978, partly present)]
1) Ammonia => L-Glutamine. ATP + L-Glutamate + Ammonia <=> ADP + Orthophosphate + L-Glutamine (R00253, EC 6.3.1.2). Catalysed by glutamine synthetase: KN1_08050, KN1_20800, KN1_28150.
2) L-Glutamine => Carbamoyl phosphate. 2 ATP + L-Glutamine + HCO3- + H2O <=> 2 ADP + Orthophosphate + L-Glutamate + Carbamoyl phosphate (R00575, EC 6.3.5.5). Catalysed by carbamoyl-phosphate synthase large subunit: KN1_12850, KN1_27040; carbamoyl-phosphate synthase small subunit: KN1_27030.
3) Carbamoyl phosphate => L-Citrulline. Reaction R01398 (KN1_24870), as in step 1 of module M00844.
4) L-Citrulline => N-(L-Arginino)succinate. Reaction R01954 (KN1_27010), as in step 2 of module M00844.
5) N-(L-Arginino)succinate => L-Arginine. Reaction R01086 (KN1_27020), as in step 3 of module M00844.
6) L-Arginine => CO2 + Ammonia. Reaction R13308. No gene is listed for this step.

[Further reactions]
L-Glutamate <=> Ammonia. L-Glutamate + NAD+ + H2O <=> 2-Oxoglutarate + Ammonia + NADH + H+ (R00243, EC 1.4.1.3). Catalysed by glutamate dehydrogenase (NAD(P)+): KN1_07930.
L-Glutamate <=> Ammonia. L-Glutamate + NADP+ + H2O <=> 2-Oxoglutarate + Ammonia + NADPH + H+ (R00248, EC 1.4.1.3). Catalysed by glutamate dehydrogenase (NAD(P)+): KN1_07930.
L-Arginine <=> L-Citrulline. L-Arginine + H2O <=> L-Citrulline + Ammonia (R00552, EC 3.5.3.6). Catalysed by arginine deiminase: KN1_08580, KN1_28810.
L-Glutamine => Ammonia. L-Glutamine + H2O <=> L-Glutamate + Ammonia (R00256, EC 3.5.1.2, 6.3.5.5). Catalysed by carbamoyl-phosphate synthase large subunit: KN1_12850, KN1_27040; carbamoyl-phosphate synthase small subunit: KN1_27030; phosphoribosylformylglycinamidine synthase subunit PurQ / glutaminase: KN1_26930.
Urea => Ammonia + HCO3-. Urea + 2 H2O <=> HCO3- + 2 Ammonia (R13420, EC 3.5.1.5). Catalysed by urease subunit alpha: KN1_29110; urease subunit gamma/beta: KN1_29100.
2-Oxoglutarate => L-Glutamate. L-Aspartate + 2-Oxoglutarate <=> Oxaloacetate + L-Glutamate (R00355, EC 2.6.1.1). Catalysed by aspartate aminotransferase: KN1_25060.

[Other genes on the map]
KN1_18140: sulfonate ABC transporter [K05826]

[Modules complete in this genome]
Ornithine biosynthesis, mediated by LysW, glutamate => ornithine (M00763)
Arginine biosynthesis, ornithine => arginine (M00844)
